Propanoate degradation in Burkholderia latens

Class: Organic acid metabolism. Proteins placed by automatic annotation (unreviewed entries).

Member: aconitate hydratase (EC 4.2.1.3); 2-methylcitrate dehydratase (EC 4.2.1.79). Genes: F7R21_00930 (A0A6H9T6Y7)
  citrate = D-threo-isocitrate [RHEA:10336]
  (2S,3S)-2-methylcitrate = 2-methyl-cis-aconitate + H2O [RHEA:17725]
Member: aconitate hydratase (EC 4.2.1.3); 2-methylisocitrate dehydratase (EC 4.2.1.99). Genes: acnB (F7R21_31360, A0A6H9SGG0)
  citrate = D-threo-isocitrate [RHEA:10336]
  (2S,3R)-3-hydroxybutane-1,2,3-tricarboxylate = 2-methyl-cis-aconitate + H2O [RHEA:17941]
Member: methylisocitrate lyase (EC 4.1.3.30). Genes: prpB (F7R21_14720, A0A6H9SPB4)
  (2S,3R)-3-hydroxybutane-1,2,3-tricarboxylate = pyruvate + succinate [RHEA:16809]
